A KEGG organism pathway
Organism: Mediterraneibacter flintii 13CB18C
The steps and any description are KEGG's general ones. This genome's genes are matched to them by orthology.
Only part of this genome's gene assignments is listed here.

Genes
  atpA (Meflin_05980): F-type H+/Na+-transporting ATPase subunit alpha [K02111; EC 7.1.2.2, 7.2.2.1]

Name of this pathway: Photosynthesis - Mediterraneibacter flintii 13CB18C
KEGG pathway mfln00195
Class: Metabolism > Energy metabolism
